L-arginine degradation via AST pathway in Klebsiella indica

Class: Amino-acid degradation. Proteins placed by automatic annotation (unreviewed entries).

Sub-pathway: L-glutamate and succinate from L-arginine
Step 1 of 5: arginine N-succinyltransferase (EC 2.3.1.109). Genes: astA (FE839_13315, A0A5R9LHI6)
  succinyl-CoA + L-arginine = N(2)-succinyl-L-arginine + CoA + H(+) [RHEA:15185]
Step 2 of 5: N-succinylarginine dihydrolase (EC 3.5.3.23). Genes: astB (FE839_13325, A0A5R9LHG0)
  N(2)-succinyl-L-arginine + 2 H2O + 2 H(+) = N(2)-succinyl-L-ornithine + 2 NH4(+) + CO2 [RHEA:19533]
Step 4 of 5: succinylglutamate-semialdehyde dehydrogenase (EC 1.2.1.71). Genes: astD (FE839_13320, A0A5R9LHE1)
  N-succinyl-L-glutamate 5-semialdehyde + NAD(+) + H2O = N-succinyl-L-glutamate + NADH + 2 H(+) [RHEA:10812]
Step 5 of 5: succinylglutamate desuccinylase (EC 3.5.1.96). Genes: astE (FE839_13330, A0A5R9LHU1)
  N-succinyl-L-glutamate + H2O = L-glutamate + succinate [RHEA:15169]
